Porphyrin and chlorophyll metabolism in Citrobacter murliniae
Subsystem of 67829.4 (emmamglass/ProbioticsAndWomensHealth), a genome-scale metabolic model of Citrobacter murliniae. It holds 49 reactions and 61 genes.
The model file names no subsystems; reactions are grouped by the subsystem or pathway that their identifiers have in BiGG, VMH, KEGG or MetaCyc, so a group may be only a fragment of its pathway.
The model names genes by KEGG entries, such as cbra:A6J81_01150. These are probably homologs, not this organism's own genes.

1. precorrin-8X methylmutase, EC 5.4.1.2, 5.4.99.60
   Cobalt-precorrin 8 <-> Cobyrinate + H+  (cytosol)
   Genes: cbra:A6J81_01150

2. Cobyrinate:L-Glutamine Amido-Ligase (Adp-Forming), EC 6.3.5.11
   2 H2O + 2 ATP + 2 L-Glutamine + Cobyrinate <-> Cob(II)yrinate diamide + 2 ADP + 2 Phosphate + 2 L-Glutamate + 2 H+  (cytosol)
   Genes: cpar:CUC49_05450

3. adenosylcobyric acid synthase (glutamine-hydrolysing), EC 6.3.5.10
   4 H2O + 4 ATP + 4 L-Glutamine + Adenosyl cobyrinate diamide <-> Adenosylcobyric acid + 4 ADP + 4 Phosphate + 4 L-Glutamate + 4 H+  (cytosol)
   Genes: cif:AL515_10155

4. rxn06887, EC 6.3.5.9
   2 H2O + 2 ATP + 2 L-Glutamine + Hydrogenobyrinate <-> Hydrogenobyrinate diamide + 2 ADP + 2 Phosphate + 2 L-Glutamate + 2 H+  (cytosol)
   Genes: cpar:CUC49_05450

5. Adenosylcobinamide-Phosphate Synthase, EC 6.3.1.10
   (R)-1-Aminopropan-2-yl phosphate + Adenosylcobyric acid + ATP <-> Adenosyl cobinamide phosphate + ADP + Phosphate + H+  (cytosol)
   Genes: thv:ADU37_CDS17790 or rsl:RPSI07_1077 or cwe:CO701_08060

6. rxn04413, EC 2.7.1.156
   GTP + Adenosyl cobinamide <-> GDP + H+ + Adenosyl cobinamide phosphate  (cytosol)
   Genes: cfq:C2U38_15205

7. Adenosyl cobinamide phosphate guanyltransferase, EC 2.7.7.62
   GTP + Adenosyl cobinamide phosphate <-> Adenosylcobinamide-GDP + PPi  (cytosol)
   Genes: cfq:C2U38_15205

8. Cobs, EC 2.7.8.26
   Adenosylcobinamide-GDP + alpha-Ribazole <-> H+ + GMP + Calomide  (cytosol)
   Genes: cbra:A6J81_01230

9. Atp:Cob(I)Alamin Co-Beta-Adenosyltransferase, EC 2.5.1.17
   Cbl + ATP <-> Calomide + Triphosphate  (cytosol)
   Genes: cwe:CO701_09005 or cyo:CD187_07030 or cwe:CO701_01120 or tto:Thethe_02117 or cbra:A6J81_09380

10. ATP:cobinamide Cobeta-adenosyltransferase, EC 2.5.1.17
   Cobinamide + ATP <-> Triphosphate + Adenosyl cobinamide  (cytosol)
   Genes: cwe:CO701_09005 or cwe:CO701_01120 or tto:Thethe_02117 or cbra:A6J81_09380

11. ATP:cob(I)yrinic acid-a,c-diamide Cobeta-adenosyltransferase, EC 2.5.1.17
   Cob(I)yrinate diamide + ATP <-> Adenosyl cobyrinate diamide + Triphosphate  (cytosol)
   Genes: cwe:CO701_09005 or cwe:CO701_01120 or tto:Thethe_02117 or cbra:A6J81_09380

12. adenosylcobyric acid:(R)-1-aminopropan-2-ol ligase (ADP-forming), EC 6.3.1.10
   1-Aminopropan-2-ol + ATP + Adenosylcobyric acid <-> ADP + Phosphate + H+ + Adenosyl cobinamide  (cytosol)
   Genes: thv:ADU37_CDS17790 or rsl:RPSI07_1077 or cwe:CO701_08060

13. Adenosyl cobinamide kinase, EC 2.7.1.156
   Adenosyl cobinamide + ATP <-> Adenosyl cobinamide phosphate + ADP + H+  (cytosol)
   Genes: cfq:C2U38_15205

14. Precorrin 8X 11,12-methylmutase, EC 5.4.1.2, 5.4.99.61
   Precorrin 8 + 3 H+ <-> Hydrogenobyrinate  (cytosol)
   Genes: cbra:A6J81_01150

15. Ferroxidase, Iron Ii:Oxygen Oxidoreductase, EC 1.16.3.1
   4 Fe2+ + O2 + 4 H+ <-> 4 fe3 + 2 H2O  (cytosol)
   Genes: cbra:A6J81_19235 or txi:TH3_14525 or asw:CVS48_07920 or saci:Sinac_7157

16. (S)-4-Amino-5-oxopentanoate 4,5-aminomutase, EC 5.4.3.8
   L-Glutamate1-semialdehyde <-> 5-Aminolevulinate  (cytosol)
   Genes: nbr:O3I_016765 or cwe:CO701_17655

17. 5-Aminolevulinate hydro-lyase(adding 5-aminolevulinate and, EC 4.2.1.24
   2 5-Aminolevulinate -> Porphobilinogen + 2 H2O + H+  (cytosol)
   Genes: cbra:A6J81_11405 or brad:BF49_6537

18. (4-[2-carboxyethyl]-3-[carboxymethyl]pyrrol-2-yl)methyltransferase (hydrolysing), EC 2.5.1.61, 4.3.1.8
   H2O + 4 Porphobilinogen -> 4 NH3 + Hydroxymethylbilane  (cytosol)
   Genes: cif:AL515_01690

19. Hydroxymethylbilane hydro-lyase(cyclizing), EC 4.2.1.75
   Hydroxymethylbilane <-> H2O + UroporphyrinogenIII  (cytosol)
   Genes: cfq:C2U38_25555

20. Uroporphyrinogen Iii Decarboxylase, EC 4.1.1.37
   UroporphyrinogenIII + 4 H+ -> 4 CO2 + CoproporphyrinogenIII  (cytosol)
   Genes: cie:AN232_02945

21. Coproporphyrinogen-Iii:S-Adenosyl-L-Methionine Oxidoreductase(Decarboxylating), EC 1.3.98.3, 1.3.99.22
   CoproporphyrinogenIII + 2 S-Adenosyl-L-methionine <-> ProtoporphyrinogenIX + 2 5'-Deoxyadenosine + 2 CO2 + 2 L-Methionine  (cytosol)
   Genes: csr:Cspa_c34350 or bhan:CGC63_04135 or cfd:CFNIH1_06890 or dmt:DESME_10785 or bts:Btus_1224

22. protoporphyrinogen IX:menaquinone oxidoreductase, EC 1.3.5.3
   ProtoporphyrinogenIX + 3 mql7 <-> Protoporphyrin + 3 Menaquinol  (cytosol)
   Genes: cpot:FOB25_10760

23. Magnesium-protoporphyrin IX chelatase, EC 6.6.1.1
   Mg + Protoporphyrin + H2O + ATP <-> ADP + Phosphate + 3 H+ + Mg-protoporphyrin IX  (cytosol)
   Genes: nno:NONO_c55210

24. Magnesium Protoporphyrin Ix Methyltransferase, EC 2.1.1.11
   Mg-protoporphyrin IX + S-Adenosyl-L-methionine + H+ <-> Mg-Protoporphyrin IX 13-monomethyl ester + S-Adenosyl-homocysteine  (cytosol)
   Genes: plt:Plut_0252

25. S-Adenosyl-L-Methionine:Cobalt-Precorrin-5B (C1)-Methyltransferase, EC 2.1.1.195
   Cobalt-precorrin 5B + S-Adenosyl-L-methionine <-> Cobalt-precorrin 6 + S-Adenosyl-homocysteine + H+  (cytosol)
   Genes: cwe:CO701_08070 or fpa:FPR_29210 or fpra:CG447_11805 or fpr:FP2_02770 or pth:PTH_0951

26. S-Adenosyl-L-methionine:precorrin-4 C20-methyltransferase, EC 2.1.1.130
   Precorrin 2 + S-Adenosyl-L-methionine <-> Precorrin 3A + S-Adenosyl-homocysteine + H+  (cytosol)
   Genes: cyo:CD187_09295

27. S-adenosyl-L-methionine:cobalt-factor-II C20-methyltransferase, EC 2.1.1.151
   Cobalt-precorrin 2 + S-Adenosyl-L-methionine <-> Cobalt-factor III + S-Adenosyl-homocysteine + H+  (cytosol)
   Genes: cyo:CD187_09295

28. Uroporphyrinogen Methyltransferase, EC 2.1.1.107
   2 S-Adenosyl-L-methionine + UroporphyrinogenIII <-> 2 S-Adenosyl-homocysteine + H+ + Precorrin 2  (cytosol)
   Genes: cpot:FOB25_10980 or cif:AL515_21595 or mcun:NCTC10297_01190 or cwe:CO701_15205

29. S-adenosyl-L-methionine:precorrin-4 C11 methyltransferase, EC 2.1.1.133
   Precorrin 4 + S-Adenosyl-L-methionine <-> Precorrin 5 + S-Adenosyl-homocysteine + H+  (cytosol)
   Genes: cyo:CD187_09270

30. Precorrin-4 C11-Methyltransferase, EC 2.1.1.133
   Cobalt-precorrin 4 + S-Adenosyl-L-methionine <-> S-Adenosyl-homocysteine + Cobalt-precorrin 5  (cytosol)
   Genes: cyo:CD187_09270

31. Precorrin 5 <=> Precorrin 6X, EC 2.1.1.152
   H2O + S-Adenosyl-L-methionine + Precorrin 5 <-> Precorrin 6A + S-Adenosyl-homocysteine + Acetate + 2 H+  (cytosol)
   Genes: mbry:B1812_16085

32. S-Adenosyl-L-methionine:precorrin-3B C17-methyltransferase, EC 2.1.1.131
   Precorrin 3B + S-Adenosyl-L-methionine <-> Precorrin 4 + S-Adenosyl-homocysteine + 2 H+  (cytosol)
   Genes: cwe:CO701_08095

33. precorrin-3B C17-methyltransferase, EC 2.1.1.131
   Cobalt-precorrin 3 + S-Adenosyl-L-methionine <-> Cobalt-precorrin 4 + S-Adenosyl-homocysteine + H+  (cytosol)
   Genes: cwe:CO701_08095

34. precorrin-6Y:NADP+ oxidoreductase, EC 1.3.1.54
   Precorrin 6B + NADP <-> Precorrin 6A + NADPH + H+  (cytosol)
   Genes: cyo:CD187_09285

35. Cobalt-Precorrin5A Hydrolase, EC 3.7.1.12
   Cobalt-precorrin 5 + H2O <-> H+ + Acetaldehyde + Cobalt-precorrin 5B  (cytosol)
   Genes: cwe:CO701_08090

36. S-Adenosyl-L-methionine:uroporphyrin-III C-methyltransferase, EC 1.3.1.76
   NAD + Precorrin 2 <-> NADH + 2 H+ + Sirohydrochlorin  (cytosol)
   Genes: cif:AL515_21595 or mcun:NCTC10297_01190

37. Anaerobic Cobalt Chelatase, EC 4.99.1.3
   Co2+ + Sirohydrochlorin <-> 2 H+ + Cobalt-precorrin 2  (cytosol)
   Genes: cpot:FOB25_20600 or kal:KALB_1452

38. Sirohydrochlorin Ferrochelatase, EC 4.99.1.4
   Sirohydrochlorin + Fe2+ <-> Siroheme + 2 H+  (cytosol)
   Genes: cif:AL515_21595 or mcun:NCTC10297_01190

39. precorrin-6A reductase, EC 1.3.1.54
   NADPH + 2 H+ + Cobalt-precorrin 6 <-> Cobalt-precorrin 6B + NADP  (cytosol)
   Genes: cyo:CD187_09285

40. FCLT, EC 4.99.1.1
   Protoporphyrin + Fe2+ <-> Heme + 2 H+  (cytosol)
   Genes: cfd:CFNIH1_12535

41. Heme O Biosynthesis, EC 2.5.1.-
   Heme + Farnesyldiphosphate + H2O <-> hemeO + PPi + H+  (cytosol)
   Genes: cfd:CFNIH1_12270

42. Coproporphyrinogen Iii Oxidase, EC 1.3.3.3
   O2 + 2 H+ + CoproporphyrinogenIII -> 2 H2O + 2 CO2 + ProtoporphyrinogenIX  (cytosol)
   Genes: cwe:CO701_05675

43. RXN-10642, EC 4.1.1.37
   UroporphyrinogenI + 4 H+ -> CoproporphyrinogenI + 4 CO2  (cytosol)
   Genes: cie:AN232_02945

44. CobT, EC 2.4.2.21
   Dimethylbenzimidazole + Nicotinate ribonucleotide <-> alpha-Ribazole 5'-phosphate + H+ + Niacin  (cytosol)
   Genes: cif:AL515_10170 or bpl:BURPS1106A_1037 or bpsa:BBU_1201

45. alpha-ribazole 5-phosphate phosphatase, EC 3.1.3.73
   H2O + alpha-Ribazole 5'-phosphate -> alpha-Ribazole + Phosphate  (cytosol)
   Genes: cpot:FOB25_04515 or kre:GWK63_00375

46. Bilirubin:oxygen oxidoreductase, EC 1.3.3.5
   2 Bilirubin + O2 -> 2 Biliverdin + 2 H2O  (cytosol)
   Genes: pue:FV140_01735

47. NADH:cob(III)alamine oxidoreductase, EC 1.16.1.3
   2 Vitamin B12r + 2 H2O + NAD + H+ <-> 2 Aquacobalamin + NADH  (cytosol)
   Genes: cif:AL515_01860

48. threonine-phosphate synthase, EC 2.7.1.-, 2.7.1.177
   ATP + L-Threonine <-> ADP + H+ + L-Threonine phosphate  (cytosol)
   Genes: cwe:CO701_07940

49. L-threonine-O-3-phosphate carboxy-lyase, EC 4.1.1.81
   L-Threonine phosphate + H+ -> CO2 + (R)-1-Aminopropan-2-yl phosphate  (cytosol)
   Genes: cwe:CO701_15585

Genes: cbra:A6J81_01150, cbra:A6J81_19235, txi:TH3_14525, asw:CVS48_07920, saci:Sinac_7157, nbr:O3I_016765, cwe:CO701_17655, cwe:CO701_08070, fpa:FPR_29210, fpra:CG447_11805, fpr:FP2_02770, pth:PTH_0951, cyo:CD187_09295, cwe:CO701_09005, cwe:CO701_01120, tto:Thethe_02117, cbra:A6J81_09380, cyo:CD187_07030, thv:ADU37_CDS17790, rsl:RPSI07_1077, cwe:CO701_08060, csr:Cspa_c34350, bhan:CGC63_04135, cfd:CFNIH1_06890, dmt:DESME_10785, bts:Btus_1224, cwe:CO701_08090, cif:AL515_10155, cie:AN232_02945, cfd:CFNIH1_12270, cif:AL515_10170, bpl:BURPS1106A_1037, bpsa:BBU_1201, pue:FV140_01735, cpar:CUC49_05450, cbra:A6J81_11405, brad:BF49_6537, cfq:C2U38_25555, cpot:FOB25_10980, cif:AL515_21595, mcun:NCTC10297_01190, cwe:CO701_15205, cyo:CD187_09270, plt:Plut_0252, cif:AL515_01690, cpot:FOB25_04515, kre:GWK63_00375, nno:NONO_c55210, mbry:B1812_16085, cpot:FOB25_20600, kal:KALB_1452, cpot:FOB25_10760, cif:AL515_01860, cwe:CO701_15585, cwe:CO701_07940, cbra:A6J81_01230, cfd:CFNIH1_12535, cyo:CD187_09285, cfq:C2U38_15205, cwe:CO701_05675, cwe:CO701_08095